A KEGG organism pathway
Organism: Pseudoalteromonas viridis (Prokaryotes > Bacteria > other Gammaproteobacteria > Pseudoalteromonas)
Genes are placed on KEGG's reference pathway by orthology. The organism may not use every step.

Genes:
* nth (J5X90_09980): endonuclease III [K10773; EC 3.2.2.-, 4.2.99.18]
* ung (J5X90_09455): uracil-DNA glycosylase [K03648; EC 3.2.2.27]
* mutY (J5X90_03000): A/G-specific adenine glycosylase [K03575; EC 3.2.2.31]
* mutM (J5X90_07895): bifunctional DNA-formamidopyrimidine glycosylase/DNA-(apurinic or apyrimidinic site) lyase [K10563; EC 3.2.2.23, 4.2.99.18]
* J5X90_20660: DNA-3-methyladenine glycosylase 2 family protein [K13529; EC 3.2.2.21]
* J5X90_11730: DNA-3-methyladenine glycosylase I [K01246; EC 3.2.2.20]
* xthA (J5X90_16345): exodeoxyribonuclease III [K01142; EC 3.1.11.2]
* polA (J5X90_03890): DNA polymerase I [K02335; EC 2.7.7.7]
* recJ (J5X90_00770): single-stranded-DNA-specific exonuclease RecJ [K07462; EC 3.1.-.-]
* ligA (J5X90_09875): NAD-dependent DNA ligase LigA [K01972; EC 6.5.1.2]

Name of this pathway: Base excision repair - Pseudoalteromonas viridis
KEGG pathway pvb03410
Class: Genetic Information Processing > Replication and repair
